Organism: Kosakonia arachidis. Proteins placed by automatic annotation (unreviewed entries).

Sub-pathway: glycerone phosphate from L-rhamnose
Step 1 of 3: L-rhamnose isomerase (EC 5.3.1.14). Genes: rhaA (SAMN05192562_10988, A0A1I7E3U5)
  L-rhamnopyranose = L-rhamnulose [RHEA:23160]
Step 2 of 3: rhamnulokinase (EC 2.7.1.5). Genes: rhaB (SAMN05192562_10987, A0A1I7E3S4)
  L-rhamnulose + ATP = L-rhamnulose 1-phosphate + ADP + H(+) [RHEA:20117]
Step 3 of 3: rhamnulose-1-phosphate aldolase (EC 4.1.2.19). Genes: rhaD (SAMN05192562_10989, A0A1I7E3V2)
  L-rhamnulose 1-phosphate = (S)-lactaldehyde + dihydroxyacetone phosphate [RHEA:19689]

Pathway: L-rhamnose degradation (carbohydrate degradation) in Kosakonia arachidis.
